Organism: Prolemur simus. Proteins placed by automatic annotation (unreviewed entries).

Sub-pathway: FAD from FMN
Step 1 of 1: FAD synthase (EC 2.7.7.2). Genes: FLAD1 (A0A8C9AMQ6)
  FMN + ATP + H(+) = FAD + diphosphate [RHEA:17237]

Pathway: FAD biosynthesis (cofactor biosynthesis) in Prolemur simus.
